# Cysteine and methionine metabolism - Diospyros lotus (date-plum)
KEGG pathway dlt00270
Organism: Diospyros lotus (date-plum) (Eukaryotes > Plants > Eudicots > Ebony family)
Projected from a reference pathway through KEGG orthologs, so not all of it need apply to this organism.
Only part of this genome's gene assignments is listed here.
Class: Metabolism > Amino acid metabolism

Reactions
  S-Methyl-5-thio-D-ribose 1-phosphate <=> S-Methyl-5-thio-D-ribulose 1-phosphate (R04420, EC 5.3.1.23). Catalysed by methylthioribose-1-phosphate isomerase: 127805786.
  4-Methylthio-2-oxobutanoic acid => L-Methionine. 4-Methylthio-2-oxobutanoic acid + L-Glutamate <=> L-Methionine + 2-Oxoglutarate (R07396, EC 2.6.1.5). Catalysed by tyrosine aminotransferase: 127792395.
  4-Methylthio-2-oxobutanoic acid <=> L-Methionine. L-Glutamine + 4-Methylthio-2-oxobutanoic acid <=> 2-Oxoglutaramate + L-Methionine (R12507, EC 2.6.1.117). Catalysed by L-glutamine---4-(methylsulfanyl)-2-oxobutanoate aminotransferase: 127807609.
  L-Homoserine => O-Phospho-L-homoserine. ATP + L-Homoserine <=> ADP + O-Phospho-L-homoserine (R01771, EC 2.7.1.39). Catalysed by homoserine kinase: 127798319.
  L-Cystathionine => L-Homocysteine. L-Cystathionine + H2O <=> L-Homocysteine + Ammonia + Pyruvate (R01286, EC 4.4.1.13). Catalysed by cysteine-S-conjugate beta-lyase: 127790107.
  S-Adenosyl-L-methionine => S-Adenosyl-L-homocysteine. S-Adenosyl-L-methionine + DNA cytosine <=> S-Adenosyl-L-homocysteine + 5-Methylcytosine in DNA (R04858, EC 2.1.1.37). Catalysed by DNA (cytosine-5)-methyltransferase 3: 127801782.
  S-Adenosyl-L-methionine => 1-Aminocyclopropane-1-carboxylate. S-Adenosyl-L-methionine <=> 1-Aminocyclopropane-1-carboxylate + 5'-Methylthioadenosine (R00179, EC 4.4.1.14). Catalysed by 1-aminocyclopropane-1-carboxylate synthase: 127804287, 127805723; 1-aminocyclopropane-1-carboxylate synthase 1/2/6: 127812511.
  L-Serine <=> O-Acetyl-L-serine. L-Serine + Acetyl-CoA <=> O-Acetyl-L-serine + CoA (R00586, EC 2.3.1.30). Catalysed by serine O-acetyltransferase: 127794961, 127804747.
  L-Methionine => Methanethiol. L-Methionine + H2O <=> Methanethiol + Ammonia + 2-Oxobutanoate (R00654, EC 4.4.1.11). Catalysed by methionine-gamma-lyase: 127813594.
  L-Methionine => 4-Methylthio-2-oxobutanoic acid. L-Methionine + Indolepyruvate <=> 4-Methylthio-2-oxobutanoic acid + L-Tryptophan (R12055, EC 2.6.1.-). Catalysed by aromatic aminotransferase: 127790621.
  (S)-2-Aminobutanoate => gamma-L-Glutamyl-L-2-aminobutyrate. ATP + L-Glutamate + (S)-2-Aminobutanoate <=> ADP + Orthophosphate + gamma-L-Glutamyl-L-2-aminobutyrate (R10993, EC 6.3.2.2). Catalysed by glutamate---cysteine ligase: 127813130.
  gamma-L-Glutamyl-L-2-aminobutyrate => Ophthalmate. ATP + gamma-L-Glutamyl-L-2-aminobutyrate + Glycine <=> ADP + Orthophosphate + Ophthalmate (R10994, EC 6.3.2.3). Catalysed by glutathione synthase: 127787381.
  2-Oxobutanoate <=> (S)-2-Aminobutanoate. L-Alanine + 2-Oxobutanoate <=> Pyruvate + (S)-2-Aminobutanoate (R10992, EC 2.6.1.44). Catalysed by alanine-glyoxylate transaminase / (R)-3-amino-2-methylpropionate-pyruvate transaminase: 127803072.
  L-Cysteine <=> Pyruvate. L-Cysteine + H2O <=> Hydrogen sulfide + Pyruvate + Ammonia (R00782, EC 4.4.1.13, 4.4.1.28). Catalysed by cysteine-S-conjugate beta-lyase: 127790107; L-cysteine desulfhydrase: 127801783.
  3-Sulfino-L-alanine => 3-Sulfinylpyruvate. 3-Sulfino-L-alanine + 2-Oxoglutarate <=> 3-Sulfinylpyruvate + L-Glutamate (R02619, EC 2.6.1.1). Catalysed by aspartate aminotransferase, chloroplastic: 127788709; aspartate aminotransferase, cytoplasmic: 127812967.
  Mercaptopyruvate => 3-Mercaptolactate. 3-Mercaptolactate + NAD+ <=> Mercaptopyruvate + NADH + H+ (R03104, EC 1.1.1.27). Catalysed by L-lactate dehydrogenase: 127812581.
  L-Cysteine <=> Mercaptopyruvate. L-Cysteine + 2-Oxoglutarate <=> Mercaptopyruvate + Glutamate (R00896, EC 2.6.1.1). Catalysed by aspartate aminotransferase, chloroplastic: 127788709; aspartate aminotransferase, cytoplasmic: 127812967.
  L-Cysteate <=> 3-Sulfopyruvate. L-Cysteate + 2-Oxoglutarate <=> 3-Sulfopyruvate + L-Glutamate (R02433, EC 2.6.1.1). Catalysed by aspartate aminotransferase, chloroplastic: 127788709; aspartate aminotransferase, cytoplasmic: 127812967.
  L-Cystine => Thiocysteine. L-Cystine + H2O <=> Pyruvate + Ammonia + Thiocysteine (R02408, EC 4.4.1.13). Catalysed by cysteine-S-conjugate beta-lyase: 127790107.
  O-Phospho-L-serine <=> 3-Phosphonooxypyruvate. O-Phospho-L-serine + 2-Oxoglutarate <=> 3-Phosphonooxypyruvate + L-Glutamate (R04173, EC 2.6.1.52). Catalysed by phosphoserine aminotransferase: 127804274.
  3-Phosphonooxypyruvate <=> 3-Phospho-D-glycerate. 3-Phospho-D-glycerate + NAD+ <=> 3-Phosphonooxypyruvate + NADH + H+ (R01513, EC 1.1.1.95). Catalysed by D-3-phosphoglycerate dehydrogenase / 2-oxoglutarate reductase: 127809758.
  O-Acetyl-L-serine => S-Sulfo-L-cysteine. O-Acetyl-L-serine + Thiosulfate <=> S-Sulfo-L-cysteine + Acetate (R03132, EC 2.5.1.144). Catalysed by S-sulfo-L-cysteine synthase (O-acetyl-L-serine-dependent): 127788439.
  (2R)-3-Sulfolactate <=> 3-Sulfopyruvate. (2R)-3-Sulfolactate + NAD+ <=> 3-Sulfopyruvate + NADH + H+ (R07136, EC 1.1.1.37). Catalysed by malate dehydrogenase: 127799267, 127802467.

Modules complete in this genome
  Cysteine biosynthesis, serine => cysteine (M00021)
  Ethylene biosynthesis, methionine => ethylene (M00368)
  Methionine salvage pathway (M00034)
